Organism: Neonectria ditissima. Proteins placed by automatic annotation (unreviewed entries).

Other members. Genes: AK830_g6755 (A0A0N8H6S4), AK830_g2105 (A0A0P7BG99)

Pathway: pyridoxal 5'-phosphate salvage (cofactor metabolism) in Neonectria ditissima.
